PpGpp biosynthesis in Patulibacter medicamentivorans

Class: Purine metabolism. Proteins placed by automatic annotation (unreviewed entries).

Sub-pathway: ppGpp from GTP
Step 1 of 2: GTP diphosphokinase (EC 2.7.6.5). Genes: PAI11_39980 (H0EAX3)
  GTP + ATP = guanosine 3'-diphosphate 5'-triphosphate + AMP [RHEA:22088]
